Pathway: Tryptophan metabolism - Rhodobacteraceae bacterium SC52
KEGG pathway faq00380
Organism: Rhodobacteraceae bacterium SC52 (Prokaryotes > Bacteria > Alphaproteobacteria > unclassified Paracoccaceae)
Derived from the reference map by orthology, which does not show that the pathway is active here.
Only part of this genome's gene assignments is listed here.
Class: Metabolism > Amino acid metabolism

## Reactions
- L-Formylkynurenine => L-Kynurenine. L-Formylkynurenine + H2O <=> Formate + L-Kynurenine (R01959, EC 3.5.1.9). Catalysed by arylformamidase: G5B39_01335.
- 3-Hydroxy-L-kynurenine => 3-Hydroxyanthranilate. 3-Hydroxy-L-kynurenine + H2O <=> 3-Hydroxyanthranilate + L-Alanine (R02668, EC 3.7.1.3). Catalysed by kynureninase: kynU (G5B39_13915).
- 3-Hydroxyanthranilate => Cinnavalininate. 2 3-Hydroxyanthranilate + 4 Oxygen <=> Cinnavalininate + 2 Superoxide + 2 Hydrogen peroxide + 2 H+ (R02670, EC 1.11.1.21). Catalysed by catalase-peroxidase: katG (G5B39_00410).
- Indole-3-acetaldehyde => Indole-3-acetate. Indole-3-acetaldehyde + NAD+ + H2O <=> Indole-3-acetate + NADH + H+ (R02678, EC 1.2.1.3). Catalysed by aldehyde dehydrogenase (NAD+): G5B39_03195, G5B39_03575, G5B39_04095, G5B39_15305.
- L-Formylkynurenine => Formylanthranilate. L-Formylkynurenine + H2O <=> Formylanthranilate + L-Alanine (R03936, EC 3.7.1.3). Catalysed by kynureninase: kynU.
- Formylanthranilate => Anthranilate. Formylanthranilate + H2O <=> Formate + Anthranilate (R00988, EC 3.5.1.9). Catalysed by arylformamidase: G5B39_01335.
- L-Kynurenine => Anthranilate. L-Kynurenine + H2O <=> Anthranilate + L-Alanine (R00987, EC 3.7.1.3). Catalysed by kynureninase: kynU.
- 2-Oxoadipate => Glutaryl-CoA. 2-Oxoadipate + CoA + NAD+ <=> Glutaryl-CoA + CO2 + NADH + H+ (R01933, EC 1.2.1.-). Catalysed by dihydrolipoyl dehydrogenase: G5B39_05050, lpdA (G5B39_13480); 2-oxoglutarate dehydrogenase E2 component (dihydrolipoamide succinyltransferase): odhB (G5B39_05065).
- Glutaryl-CoA => Crotonoyl-CoA. Glutaryl-CoA + Electron-transferring flavoprotein <=> Crotonoyl-CoA + Reduced electron-transferring flavoprotein + CO2 (R02488, EC 1.3.8.6). Catalysed by glutaryl-CoA dehydrogenase: G5B39_13905.
- Crotonoyl-CoA => (S)-3-Hydroxybutanoyl-CoA. (S)-3-Hydroxybutanoyl-CoA <=> Crotonoyl-CoA + H2O (R03026, EC 4.2.1.17). Catalysed by 3-hydroxyacyl-CoA dehydrogenase / enoyl-CoA hydratase / 3-hydroxybutyryl-CoA epimerase: G5B39_00385.
- (S)-3-Hydroxybutanoyl-CoA => Acetoacetyl-CoA. (S)-3-Hydroxybutanoyl-CoA + NAD+ <=> Acetoacetyl-CoA + NADH + H+ (R01975, EC 1.1.1.35). Catalysed by 3-hydroxyacyl-CoA dehydrogenase / enoyl-CoA hydratase / 3-hydroxybutyryl-CoA epimerase: G5B39_00385.
- Acetoacetyl-CoA => Acetyl-CoA. 2 Acetyl-CoA <=> CoA + Acetoacetyl-CoA (R00238, EC 2.3.1.9). Catalysed by acetyl-CoA C-acetyltransferase: G5B39_00375, G5B39_03550, G5B39_06890.
- 5-Hydroxy-N-formylkynurenine => 5-Hydroxykynurenine. 5-Hydroxy-N-formylkynurenine + H2O <=> 5-Hydroxykynurenine + Formate (R04911, EC 3.5.1.9). Catalysed by arylformamidase: G5B39_01335.
- 5-Hydroxyindoleacetaldehyde => 5-Hydroxyindoleacetate. 5-Hydroxyindoleacetaldehyde + NAD+ + H2O <=> 5-Hydroxyindoleacetate + H+ + NADH (R04903, EC 1.2.1.3). Catalysed by aldehyde dehydrogenase (NAD+): G5B39_03195, G5B39_03575, G5B39_04095, G5B39_15305.
